Pathway: ATP-dependent chromatin remodeling - Daphnia pulicaria
KEGG pathway dpz03082
Organism: Daphnia pulicaria (Eukaryotes > Animals > other Arthropods > Crustaceans)
Genes are placed on KEGG's reference pathway by orthology. The organism may not use every step.
Class: Genetic Information Processing > Chromosome

Genes
- Iswi (124340833): chromatin-remodeling complex ATPase chain Iswi-like [K11654; EC 5.6.2.-]
- Acf (124320854): bromodomain adjacent to zinc finger domain protein 1A-like [K11655]
- tou (124330145): bromodomain adjacent to zinc finger domain protein 2B-like isoform X1 [K26167]
- 124349311: chromatin accessibility complex protein 1-like [K11656]
- Chrac-14 (124348440): DNA polymerase epsilon subunit 3-like isoform X1 [K02326; EC 2.7.7.7]
- 124315094: nucleosome-remodeling factor subunit NURF301-like isoform X1 [K11728]
- Caf1-55 (124325926): chromatin assembly factor 1 p55 subunit [K10752]
- 124349309: chromatin complexes subunit BAP18-like [K23406]
- Nurf-38 (124338049): inorganic pyrophosphatase-like [K11726; EC 3.6.1.1]
- 124349370: PHD finger protein rhinoceros-like [K25830]
- Mi-2 (124312034): chromodomain-helicase-DNA-binding protein Mi-2 homolog isoform X1 [K11643; EC 5.6.2.-]
- HDAC1 (124321125): histone deacetylase 1-like [K06067; EC 3.5.1.98]
- MBD-like (124311373): methyl-CpG-binding domain protein 3-like [K11590]
- MTA1-like (124335785): metastasis-associated protein MTA3-like [K11660]
- simj (124325973): homeobox protein B-H2-like isoform X1 [K23194]
- 124328852: cyclin-dependent kinase 2-associated protein 1-like [K26454]
- brm (124341767): ATP-dependent helicase brm-like [K11647; EC 5.6.2.-]
- Snr1 (124314161): SWI/SNF-related matrix-associated actin-dependent regulator of chromatin subfamily B member 1-A-like [K11648]
- mor (124342222): SWI/SNF complex subunit SMARCC2-like [K11649]
- Bap60 (124341820): brahma-associated protein of 60 kDa-like [K11650]
- Bap111 (124313901): SWI/SNF-related matrix-associated actin-dependent regulator of chromatin subfamily E member 1-like isoform X1 [K11651]
- 124315853: actin, clone 403 [K05692]
- 124320594: actin, clone 403-like [K05692]
- 124321202: actin, clone 403-like [K05692]
- 124349021: actin, clone 403-like [K05692]
- 124328692: actin, clone 403-like [K05692]
- 124328947: actin, clone 302-like isoform X1 [K05692]
- Bap55 (124315344): actin-like protein 6B [K11652]
- BCL7-like (124313453): B-cell CLL/lymphoma 7 protein family member A-like isoform X1 [K25605]
- osa (124327498): AT-rich interactive domain-containing protein 1A-like isoform X1 [K11653]
- d4 (124311140): zinc finger protein ubi-d4-like isoform X1 [K13196]
- Bap170 (124351058): AT-rich interactive domain-containing protein 2-like isoform X1 [K11765]
- polybromo (124313954): protein polybromo-1-like isoform X1 [K11757]
- Brd7-9 (124329042): bromodomain-containing protein 7-like [K11723]
- Ino80 (124343031): chromatin-remodeling ATPase INO80-like [K11665; EC 5.6.2.-]
- 124341138: stress response protein NST1-like isoform X1 [K11666]
- 124329220: INO80 complex subunit C-like isoform X1 [K11667]
- 124340911: INO80 complex subunit D-B-like [K11668]
- 124316596: INO80 complex subunit E-like [K11669]
- 124315106: nuclear factor related to kappa-B-binding protein-like [K11671]
- Rcd5 (124352503): microspherule protein 1-like [K11674]
- Uch-L5 (124329170): ubiquitin carboxyl-terminal hydrolase isozyme L5-like [K05610; EC 3.4.19.12]
- pont (124315325): ruvB-like helicase 1 [K04499; EC 5.6.2.4]
- rept (124311167): ruvB-like 2 [K11338; EC 5.6.2.3]
- Arp5 (124311018): actin-related protein 5-like isoform X1 [K11672]
- Arp8 (124314432): actin-related protein 8-like [K11673]
- 124341900: transcription factor YY2-like isoform X1 [K09201]
- dom (124313936): helicase domino-like [K11661; EC 5.6.2.-]
- 124314301: mRNA export factor GLE1-like [K11324]
- Gas41 (124337154): YEATS domain-containing protein 4-like [K11341]
- YL-1 (124349011): vacuolar protein sorting-associated protein 72 homolog [K11664]
- 124344322: histone H2A-like [K11251]
- 124349116: histone H2A-like [K11251]
- His2Av (124336823): histone H2A.V [K11251]
- 124337200: histone H2A-like [K11251]
- 124337201: histone H2A-like [K11251]
- 124337232: histone H2A [K11251]
- 124337233: histone H2A [K11251]
- 124337234: histone H2A [K11251]
- 124337235: histone H2A [K11251]
- 124337237: histone H2A [K11251]
- 124337238: histone H2A [K11251]
- 124337239: histone H2A [K11251]
- 124337240: histone H2A [K11251]
- 124337241: histone H2A [K11251]
- 124337242: histone H2A [K11251]
- 124337243: histone H2A [K11251]
- 124337244: histone H2A [K11251]
- 124337245: histone H2A [K11251]
- 124337246: histone H2A [K11251]
- 124337248: histone H2A [K11251]
- 124337249: histone H2A [K11251]
- 124337250: histone H2A [K11251]
- 124337251: histone H2A [K11251]
- 124337252: histone H2A [K11251]
- 124337253: histone H2A [K11251]
- 124337735: histone H2A [K11251]
- 124337749: histone H2A [K11251]
- 124337750: histone H2A [K11251]
- 124337205: histone H2A-beta, sperm-like [K11251]
- Arp6 (124315366): actin-related protein 6-like [K11662]
- Nipped-A (124341947): transformation/transcription domain-associated protein-like [K08874]
- MRG15 (124312140): mortality factor 4-like protein 1 [K11339]
- MrgBP (124342874): MRG/MORF4L-binding protein-like [K11343]
- 124340880: bromodomain-containing protein 8-like [K11321]
- Ing3 (124351752): inhibitor of growth protein 3-like [K11319]
- E(Pc) (124321252): enhancer of polycomb homolog 1-like [K11322]
- Eaf6 (124336512): chromatin modification-related protein MEAF6-like [K11344]
- Tip60 (124342677): histone acetyltransferase Tip60-like [K11304; EC 2.3.1.48]
